Central Metabolism in Saccharopolyspora flava DSM 44771
Subsystem of EMBL GEMs Saccharopolyspora flava DSM 44771, a genome-scale metabolic model of Saccharopolyspora flava DSM 44771. It holds 3 reactions and 5 genes.
The model file names no subsystems; reactions are grouped by the subsystem or pathway that their identifiers have in BiGG, VMH, KEGG or MetaCyc, so a group may be only a fragment of its pathway.

1. Gamma-hydroxybutyrate dehydrogenase (NADPH) (GHBDHy), EC 1.1.1.-, 1.1.1.
   H+ + NADPH + Succinic semialdehyde <=> Gamma-hydroxybutyrate + NADP+  (cytosol)
   Genes: WP_093421933.1

2. Inositol 2-dehydrogenase (INS2D), EC 1.1.1.18
   Myo-Inositol + NAD+ => H+ + NADH + 2-Inosose  (cytosol)
   Genes: WP_093417488.1 or WP_093420265.1

3. 3-oxoacid CoA-transferase (Succinyl-CoA: acetoacetate) (OCOAT1), EC 2.8.3.5
   Acetoacetate + Succinyl-CoA => Acetoacetyl-CoA + Succinate  (cytosol)
   Genes: WP_093424110.1 or (WP_093424107.1 and WP_093424110.1)

Genes: WP_093421933.1, WP_093417488.1, WP_093420265.1, WP_093424110.1, WP_093424107.1